# Steroid biosynthesis - Condylostylus longicornis
KEGG pathway clon00100
Organism: Condylostylus longicornis (Eukaryotes > Animals > Insects > Diptera)
Derived from the reference map by orthology, which does not show that the pathway is active here.
Class: Metabolism > Lipid metabolism

[Reactions]
  Cholesterol <=> Cholesterol ester. Acyl-CoA + Cholesterol <=> CoA + Cholesterol ester (R01461, EC 2.3.1.26). Catalysed by sterol O-acyltransferase: 129614860.
  Cholesterol ester => Cholesterol. Cholesterol ester + H2O <=> Cholesterol + Fatty acid (R01462, EC 3.1.1.13). Catalysed by lysosomal acid lipase/cholesteryl ester hydrolase: 129618473, 129608317, 129611358, 129606228.
